PlantSEED subsystem: Respiratory complex I (mitochondrial)

Organism: Setaria italica. PlantSEED functional roles with their genes and reactions; genes were assigned by protein similarity to curated Arabidopsis enzymes.

NADH dehydrogenase [ubiquinone] (EC 1.6.5.3) mitochondrial-encoded chain 3, ND3
  genes: Si020747m
  NADH [inside] + 5 H+ [inside] + Ubiquinone-8 [inside] => NAD [inside] + 4 H+ [outside] + Ubiquinol-8 [inside]
NADH dehydrogenase [ubiquinone] (EC 1.6.5.3) mitochondrial-encoded chain 4, ND4
  genes: Si020751m, Si020767m
  NADH [inside] + 5 H+ [inside] + Ubiquinone-8 [inside] => NAD [inside] + 4 H+ [outside] + Ubiquinol-8 [inside]
NADH dehydrogenase [ubiquinone] (EC 1.6.5.3) mitochondrial-encoded chain 4L, ND4L
  genes: Si020791m, Si024162m
  NADH [inside] + 5 H+ [inside] + Ubiquinone-8 [inside] => NAD [inside] + 4 H+ [outside] + Ubiquinol-8 [inside]
NADH dehydrogenase [ubiquinone] (EC 1.6.5.3) mitochondrial-encoded chain 5, ND5
  genes: Si020754m
  NADH [inside] + 5 H+ [inside] + Ubiquinone-8 [inside] => NAD [inside] + 4 H+ [outside] + Ubiquinol-8 [inside]
NADH dehydrogenase [ubiquinone] 1 alpha subcomplex subunit 1
  genes: Si023932m
  NADH [inside] + 5 H+ [inside] + Ubiquinone-8 [inside] => NAD [inside] + 4 H+ [outside] + Ubiquinol-8 [inside]
NADH dehydrogenase [ubiquinone] 1 alpha subcomplex subunit 12
  genes: Si037847m
  NADH [inside] + 5 H+ [inside] + Ubiquinone-8 [inside] => NAD [inside] + 4 H+ [outside] + Ubiquinol-8 [inside]
NADH dehydrogenase [ubiquinone] 1 alpha subcomplex subunit 13
  genes: Si037946m
  NADH [inside] + 5 H+ [inside] + Ubiquinone-8 [inside] => NAD [inside] + 4 H+ [outside] + Ubiquinol-8 [inside]
NADH dehydrogenase [ubiquinone] 1 alpha subcomplex subunit 2
  genes: Si038197m, Si011436m
  NADH [inside] + 5 H+ [inside] + Ubiquinone-8 [inside] => NAD [inside] + 4 H+ [outside] + Ubiquinol-8 [inside]
NADH dehydrogenase [ubiquinone] 1 alpha subcomplex subunit 5
  genes: Si037759m
  NADH [inside] + 5 H+ [inside] + Ubiquinone-8 [inside] => NAD [inside] + 4 H+ [outside] + Ubiquinol-8 [inside]
NADH dehydrogenase [ubiquinone] 1 alpha subcomplex subunit 6
  genes: Si003323m
  NADH [inside] + 5 H+ [inside] + Ubiquinone-8 [inside] => NAD [inside] + 4 H+ [outside] + Ubiquinol-8 [inside]
NADH dehydrogenase [ubiquinone] 1 alpha subcomplex subunit 8
  genes: Si040009m
  NADH [inside] + 5 H+ [inside] + Ubiquinone-8 [inside] => NAD [inside] + 4 H+ [outside] + Ubiquinol-8 [inside]
NADH dehydrogenase [ubiquinone] 1 alpha subcomplex subunit 9
  genes: Si017076m
  NADH [inside] + 5 H+ [inside] + Ubiquinone-8 [inside] => NAD [inside] + 4 H+ [outside] + Ubiquinol-8 [inside]
NADH dehydrogenase [ubiquinone] 1 beta subcomplex subunit 10
  genes: Si039369m
  NADH [inside] + 5 H+ [inside] + Ubiquinone-8 [inside] => NAD [inside] + 4 H+ [outside] + Ubiquinol-8 [inside]
NADH dehydrogenase [ubiquinone] 1 beta subcomplex subunit 2
  genes: Si007679m
  NADH [inside] + 5 H+ [inside] + Ubiquinone-8 [inside] => NAD [inside] + 4 H+ [outside] + Ubiquinol-8 [inside]
NADH dehydrogenase [ubiquinone] 1 beta subcomplex subunit 3
  genes: Si018953m, Si012918m, Si007986m, Si012277m
  NADH [inside] + 5 H+ [inside] + Ubiquinone-8 [inside] => NAD [inside] + 4 H+ [outside] + Ubiquinol-8 [inside]
NADH dehydrogenase [ubiquinone] 1 beta subcomplex subunit 7
  genes: Si038144m, Si005000m, Si004747m, Si003836m
  NADH [inside] + 5 H+ [inside] + Ubiquinone-8 [inside] => NAD [inside] + 4 H+ [outside] + Ubiquinol-8 [inside]
NADH dehydrogenase [ubiquinone] 1 beta subcomplex subunit 8
  genes: Si038049m
  NADH [inside] + 5 H+ [inside] + Ubiquinone-8 [inside] => NAD [inside] + 4 H+ [outside] + Ubiquinol-8 [inside]
NADH dehydrogenase [ubiquinone] 1 beta subcomplex subunit 9
  genes: Si007567m
  NADH [inside] + 5 H+ [inside] + Ubiquinone-8 [inside] => NAD [inside] + 4 H+ [outside] + Ubiquinol-8 [inside]
NADH dehydrogenase [ubiquinone] flavoprotein 1 (EC 1.6.5.3) (EC 1.6.99.3)
  genes: Si029406m
  NADH [inside] + 5 H+ [inside] + Ubiquinone-8 [inside] => NAD [inside] + 4 H+ [outside] + Ubiquinol-8 [inside]
NADH dehydrogenase [ubiquinone] flavoprotein 2 (EC 1.6.5.3) (EC 1.6.99.3)
  genes: Si022901m
  NADH [inside] + 5 H+ [inside] + Ubiquinone-8 [inside] => NAD [inside] + 4 H+ [outside] + Ubiquinol-8 [inside]
NADH dehydrogenase [ubiquinone] iron-sulfur protein 1 (EC 1.6.5.3) (EC 1.6.99.3)
  genes: Si034403m
  NADH [inside] + 5 H+ [inside] + Ubiquinone-8 [inside] => NAD [inside] + 4 H+ [outside] + Ubiquinol-8 [inside]
NADH dehydrogenase [ubiquinone] iron-sulfur protein 2 (EC 1.6.5.3) (EC 1.6.99.3)
  genes: Si019166m, Si033746m, Si020764m
  NADH [inside] + 5 H+ [inside] + Ubiquinone-8 [inside] => NAD [inside] + 4 H+ [outside] + Ubiquinol-8 [inside]
NADH dehydrogenase [ubiquinone] iron-sulfur protein 3 (EC 1.6.5.3) (EC 1.6.99.3)
  genes: Si020749m
  NADH [inside] + 5 H+ [inside] + Ubiquinone-8 [inside] => NAD [inside] + 4 H+ [outside] + Ubiquinol-8 [inside]
NADH dehydrogenase [ubiquinone] iron-sulfur protein 4
  genes: Si031362m
  NADH [inside] + 5 H+ [inside] + Ubiquinone-8 [inside] => NAD [inside] + 4 H+ [outside] + Ubiquinol-8 [inside]
NADH dehydrogenase [ubiquinone] iron-sulfur protein 5
  genes: Si014756m
  NADH [inside] + 5 H+ [inside] + Ubiquinone-8 [inside] => NAD [inside] + 4 H+ [outside] + Ubiquinol-8 [inside]
NADH dehydrogenase [ubiquinone] iron-sulfur protein 6
  genes: Si014696m
  NADH [inside] + 5 H+ [inside] + Ubiquinone-8 [inside] => NAD [inside] + 4 H+ [outside] + Ubiquinol-8 [inside]
NADH dehydrogenase [ubiquinone] iron-sulfur protein 7 (EC 1.6.5.3) (EC 1.6.99.3)
  genes: Si002974m, Si023285m
  NADH [inside] + 5 H+ [inside] + Ubiquinone-8 [inside] => NAD [inside] + 4 H+ [outside] + Ubiquinol-8 [inside]
NADH dehydrogenase [ubiquinone] iron-sulfur protein 8 (EC 1.6.5.3) (EC 1.6.99.3)
  genes: Si036371m, Si027241m, Si015577m, Si020863m
  NADH [inside] + 5 H+ [inside] + Ubiquinone-8 [inside] => NAD [inside] + 4 H+ [outside] + Ubiquinol-8 [inside]

Class: Energy

MetaCyc pathways covered: aerobic respiration I (cytochrome c); aerobic respiration III (alternative oxidase pathway)